MapMan bin: Carbohydrate metabolism > fermentation > acetic acid biosynthesis > aldehyde dehydrogenase (ALDH2B)
Species: Erigeron canadensis
Database: MapMan bin assignment (PLAZA 5.0)
Identifier: 3.11.1.3
Parent bin: Carbohydrate metabolism > fermentation > acetic acid biosynthesis

Genes assigned to this bin (2):
- ECA238G1558
- ECA232G1402
